A KEGG organism pathway
Organism: Frigoriglobus tundricola (Prokaryotes > Bacteria > Planctomycetota > Frigoriglobus)
Derived from the reference map by orthology, which does not show that the pathway is active here.

## Reactions
  UDP-glucose <=> UDP-glucuronate. UDP-glucose + H2O + 2 NAD+ <=> UDP-glucuronate + 2 NADH + 2 H+ (R00286, EC 1.1.1.22). Catalysed by UDPglucose 6-dehydrogenase: FTUN_2606, FTUN_5617.
  D-Xylulose <=> D-Xylulose 5-phosphate. ATP + D-Xylulose <=> ADP + D-Xylulose 5-phosphate (R01639, EC 2.7.1.17). Catalysed by xylulokinase: FTUN_1428.
  D-Galacturonate => L-Galactonate. L-Galactonate + NADP+ <=> D-Galacturonate + NADPH + H+ (R07676, EC 1.1.1.-). Catalysed by D-galacturonate reductase: FTUN_8029.
  D-Galacturonate => L-Galactonate. L-Galactonate + NAD+ <=> D-Galacturonate + NADH + H+ (R10565, EC 1.1.1.-). Catalysed by D-galacturonate reductase: FTUN_8029.
  D-Glucose 1-phosphate => UDP-glucose. UTP + D-Glucose 1-phosphate <=> Diphosphate + UDP-glucose (R00289, EC 2.7.7.9). Catalysed by UTP--glucose-1-phosphate uridylyltransferase: FTUN_0877.
  D-Glucuronate <=> D-Fructuronate (R01482, EC 5.3.1.12). Catalysed by glucuronate isomerase: FTUN_5781.
  D-Galacturonate <=> D-Tagaturonate (R01983, EC 5.3.1.12). Catalysed by glucuronate isomerase: FTUN_5781.
  D-Xylonate <=> 2-Dehydro-3-deoxy-D-xylonate. D-Xylonate <=> 2-Dehydro-3-deoxy-D-xylonate + H2O (R02429, EC 4.2.1.82). Catalysed by xylonate dehydratase: FTUN_5462.
  2-Dehydro-3-deoxy-D-xylonate <=> Pyruvate. 2-Dehydro-3-deoxy-D-xylonate <=> Pyruvate + Glycolaldehyde (R01782, EC 4.1.2.28). Catalysed by 2-dehydro-3-deoxy-D-pentonate aldolase: FTUN_2672.
  2-Dehydro-3-deoxy-D-xylonate => 2,5-Dioxopentanoate. 2-Dehydro-3-deoxy-D-xylonate <=> 2,5-Dioxopentanoate + H2O (R09186, EC 4.2.1.141). Catalysed by 2-dehydro-3-deoxy-D-arabinonate dehydratase: FTUN_6503.
  D-Xylose <=> D-Xylulose (R01432, EC 5.3.1.5). Catalysed by xylose isomerase: FTUN_3126.
  4-Deoxy-L-threo-hex-4-enopyranuronate <=> 5-Dehydro-4-deoxy-D-glucuronate (R13196, EC 4.2.99.25). Catalysed by unsaturated pyranuronate lyase: FTUN_0886.
  D-Tagaturonate <=> D-Fructuronate (R11624, EC 5.1.2.7). Catalysed by tagaturonate epimerase: FTUN_7833.
  D-Ribulose 5-phosphate <=> D-Xylulose 5-phosphate (R01529, EC 5.1.3.1). Catalysed by ribulose-phosphate 3-epimerase: FTUN_2824.
  L-Ribulose 5-phosphate <=> L-Xylulose 5-phosphate (R03244, EC 5.1.3.22). Catalysed by L-ribulose-5-phosphate 3-epimerase: FTUN_8526, FTUN_8660.

The pathway described above: Pentose and glucuronate interconversions - Frigoriglobus tundricola
KEGG pathway ftj00040
Class: Metabolism > Carbohydrate metabolism
